Pyrimidine metabolism in unclassified Muribaculaceae (metagenomic species pangenome msp_0753)
Subsystem of Gut microbiome atlas model msp_0753, a genome-scale metabolic model of unclassified Muribaculaceae (metagenomic species pangenome msp_0753). It holds 45 reactions.
The model file names no subsystems; reactions are grouped by the subsystem or pathway that their identifiers have in BiGG, VMH, KEGG or MetaCyc, so a group may be only a fragment of its pathway.

reaction | equation | compartment | EC | gene rule | PMID
rxn00107 | ATP + 2'-Deoxy-5-hydroxymethylcytidine-5'-diphosphate <=> ADP + 2'-Deoxy-5-hydroxymethylcytidine-5'-triphosphate | cytosol | 2.7.4.6 | - | -
rxn00117: ATP:nucleoside-diphosphate phosphatransferase | ATP + UDP <=> ADP + UTP | cytosol | 2.7.4.6 | - | -
rxn00368: UTP:cytidine 5'-phosphotransferase | UTP + Cytidine => UDP + CMP | cytosol | 2.7.1.48 | - | -
rxn00410: UTP:ammonia ligase(ADP-forming) | ATP + NH3 + UTP <=> ADP + Phosphate + CTP + 2 H+ | cytosol | 6.3.4.2 | - | -
rxn00409: ATP:nucleoside-diphosphate phosphatransferase | ATP + CDP <=> ADP + CTP | cytosol | 2.7.4.6 | - | -
rxn00412: UTP:ammonia ligase(ADP-forming) | H2O + ATP + L-Glutamine + UTP => ADP + Phosphate + L-Glutamate + CTP + 2 H+ | cytosol | 6.3.4.2 | - | -
rxn00712: UTP:uridine 5'-phosphotransferase | UTP + Uridine => UDP + UMP | cytosol | 2.7.1.48 | - | -
rxn00119: ATP:nucleoside-phosphate phosphotransferase | ATP + UMP <=> ADP + UDP | cytosol | 2.7.4.4, 2.7.4.14, 2.7.4.22, 2.7.4.- | - | -
rxn00708: Uridine 5'-monophosphate phosphohydrolase | H2O + UMP => Phosphate + H+ + Uridine | cytosol | 3.1.3.5, 3.1.3.5 | - | -
rxn00709: ATP:uridine 5'-phosphotransferase | ATP + Uridine => ADP + UMP | cytosol | 2.7.1.48 | - | -
rxn00710: Orotidine-5'-phosphate carboxy-lyase | H+ + Orotidylic acid <=> CO2 + UMP | cytosol | 4.1.1.23 | - | -
rxn00713: GTP:uridine 5'-phosphotransferase | GTP + Uridine => GDP + UMP | cytosol | 2.7.1.48 | - | -
rxn00715: ITP:uridine 5'-phosphotransferase | ITP + Uridine => IDP + UMP | cytosol | 2.7.1.48 | - | -
rxn01366: Uridine:orthophosphate ribosyltransferase | Phosphate + H+ + Uridine <=> Uracil + Ribose 1-phosphate | cytosol | 2.4.2.2, 2.4.2.3 | - | -
rxn00711: UMP:pyrophosphate phosphoribosyltransferase | Uracil + PRPP => PPi + UMP | cytosol | 2.4.2.9 | - | -
rxn01799: deoxyuridine:orthophosphate 2-deoxy-D-ribosyltransferase | Phosphate + H+ + Deoxyuridine <=> Uracil + deoxyribose-1-phosphate | cytosol | 2.4.2.1, 2.4.2.4, 2.4.2.23, 2.4.2.2 | - | -
rxn01370: dGTP:uridine 5'-phosphotransferase | dGTP + Uridine => UMP + dGDP | cytosol | 2.7.1.48 | - | -
rxn01679: dUTP:uridine 5'-phosphotransferase | Uridine + dUTP => UMP + dUDP | cytosol | 2.7.1.48 | - | -
rxn01678: ATP:nucleoside-diphosphate phosphatransferase | ATP + dUDP <=> ADP + dUTP | cytosol | 2.7.4.6 | - | -
rxn01519: dUTP nucleotidohydrolase | H2O + dUTP => PPi + dUMP | cytosol | 3.6.1.19, 3.6.1.23 | - | -
rxn01521: 5'-nucleotidase (dUMP) | H2O + dUMP => Phosphate + H+ + Deoxyuridine | cytosol | 3.1.3.5, 3.1.3.5 | - | -
rxn01518: ATP:deoxyuridine 5'-phosphotransferase | ATP + Deoxyuridine => ADP + dUMP | cytosol | 2.7.1.21 | - | -
rxn01706: dUTP:cytidine 5'-phosphotransferase | dUTP + Cytidine => CMP + dUDP | cytosol | 2.7.1.48 | - | -
rxn05236: Ribonucleotide reductase: UTP | UTP + trdrd => H2O + dUTP + trdox | cytosol | 1.17.4.2 | - | -
rxn00362: Cytidine-5'-monophosphate phosphoribo(deoxyribo)hydrolase | H2O + CMP <=> ribose-5-phosphate + Cytosine | cytosol | 3.2.2.10 | - | -
rxn00363: Cytidine-5'-monophosphate phosphohydrolase | H2O + CMP => Phosphate + H+ + Cytidine | cytosol | 3.1.3.5, 3.1.3.5 | - | -
rxn00365: ATP:cytidine 5'-phosphotransferase | ATP + Cytidine => ADP + CMP | cytosol | 2.7.1.48 | - | -
rxn00369: GTP:cytidine 5'-phosphotransferase | GTP + Cytidine => GDP + CMP | cytosol | 2.7.1.48 | - | -
rxn00707: ITP:cytidine 5'-phosphotransferase | ITP + Cytidine => CMP + IDP | cytosol | 2.7.1.48 | - | -
rxn01368: Cytidine aminohydrolase | H2O + H+ + Cytidine => NH3 + Uridine | cytosol | 3.5.4.5 | - | -
rxn01510: dGTP:cytidine 5'-phosphotransferase | dGTP + Cytidine => CMP + dGDP | cytosol | 2.7.1.48 | - | -
rxn00364: ATP:CMP phosphotransferase | ATP + CMP <=> ADP + CDP | cytosol | 2.7.4.14 | - | -
rxn00414: Carbon-dioxide:L-glutamine amido-ligase (ADP-forming, | H2O + 2 ATP + L-Glutamine + H2CO3 => 2 ADP + Phosphate + L-Glutamate + H+ + Carbamoylphosphate | cytosol | 6.3.5.5 | - | -
rxn01018: Carbamoyl-phosphate:L-aspartate carbamoyltransferase | L-Aspartate + Carbamoylphosphate => Phosphate + 2 H+ + N-Carbamoyl-L-aspartate | cytosol | 2.1.3.2 | - | -
rxn01465: (S)-Dihydroorotate amidohydrolase | H2O + S-Dihydroorotate <=> H+ + N-Carbamoyl-L-aspartate | cytosol | 3.5.2.3 | - | -
rxn01361: (S)-Dihydroorotate:(acceptor) oxidoreductase | NADH + H+ + Orotate => NAD + S-Dihydroorotate | cytosol | 1.3.1.14, 1.3.99.11, 1.3.3.2 | - | -
rxn01362: Orotidine-5'-phosphate:pyrophosphate phosphoribosyltransferase | PRPP + Orotate => PPi + Orotidylic acid | cytosol | 2.4.2.10 | - | -
rxn01513: ATP:dTMP phosphotransferase | ATP + dTMP <=> ADP + dTDP | cytosol | 2.7.4.12, 2.7.4.9 | - | -
rxn01800: Deoxycytidine aminohydrolase | H2O + H+ + Deoxycytidine => NH3 + Deoxyuridine | cytosol | 3.5.4.14, 3.5.4.5 | - | -
rxn02522: 2',3'-Cyclic UMP 3'-nucleotidohydrolase | H2O + 2',3'-Cyclic UMP => 3'-UMP | cytosol | 3.1.4.16 | - | -
rxn01367: Uridine 3'-monophosphate phosphohydrolase | H2O + 3'-UMP => Phosphate + H+ + Uridine | cytosol | 3.1.3.6 | - | -
rxn02762: 2',3'-Cyclic CMP 3'-nucleotidohydrolase | H2O + 2',3'-Cyclic CMP => 3'-CMP | cytosol | 3.1.4.16 | - | -
rxn01704: Cytidine 3'-phosphate phosphohydrolase | H2O + 3'-CMP => Phosphate + H+ + Cytidine | cytosol | 3.1.3.6 | - | -
rxn05289: TRDR | NADP + trdrd => NADPH + H+ + trdox | cytosol | 1.6.4.5, 1.8.1.9 | - | -
rxn06075: 2'-Deoxyuridine 5'-diphosphate:oxidized-thioredoxin | UDP + trdrd => H2O + dUDP + trdox | cytosol | 1.17.4.1 | - | -